Pantothenate and CoA biosynthesis in Parvimonas parva
Subsystem of 2769485.3 (emmamglass/ProbioticsAndWomensHealth), a genome-scale metabolic model of Parvimonas parva. It holds 10 reactions and 6 genes.
The model file names no subsystems; reactions are grouped by the subsystem or pathway that their identifiers have in BiGG, VMH, KEGG or MetaCyc, so a group may be only a fragment of its pathway.
Identifiers like pmic:NW74_04640 are KEGG genes, often of other species, which seem to stand in for this genome's matching genes.

- Pantetheine + ATP <=> Phosphopantetheine + ADP + H+ in the cytosol. ATP:pantothenate 4'-phosphotransferase (EC 2.7.1.33, 2.7.1.34), encoded by pmic:NW74_04640.
- ATP + Phosphopantetheine => PPi + Dephospho-CoA in the cytosol. Pantetheine-Phosphate Adenylyltransferase (EC 2.7.7.3), encoded by pmic:NW74_03660.
- Dephospho-CoA + ATP => ADP + CoA + H+ in the cytosol. Dephospho-Coa Kinase (EC 2.7.1.24), encoded by fma:FMG_0344.
- N-Pantothenoylcysteine + ATP <=> (R)-4'-Phosphopantothenoyl-L-cysteine + ADP + H+ in the cytosol. ATP:pantothenate 4'-phosphotransferase (EC 2.7.1.33), encoded by pmic:NW74_04640.
- (R)-4'-Phosphopantothenoyl-L-cysteine + H+ => CO2 + Phosphopantetheine in the cytosol. N-[(R)-4'-Phosphopantothenoyl]-L-cysteine carboxy-lyase (EC 4.1.1.36), encoded by pmic:NW74_06115.
- Pantoate + NADP <=> 2-Dehydropantoate + NADPH + H+ in the cytosol. (R)-Pantoate:NADP+ 2-oxidoreductase (EC 1.1.1.169), encoded by sdz:Asd1617_00381.
- apo-ACP + CoA <=> Adenosine 3-5-bisphosphate + ACP in the cytosol. CoA:apo-[acyl-carrier-protein] pantetheinephosphotransferase (EC 2.7.8.-, 2.7.8.7), encoded by fma:FMG_1196.
- H2O [cytosol] + ATP [cytosol] + PAN [extracellular] => ADP [cytosol] + Phosphate [cytosol] + H+ [cytosol] + PAN [cytosol]. ATP:pantothenate 4-phosphotransferase, no gene assigned.
- PAN + ATP <=> 4-phosphopantothenate + ADP + H+ in the cytosol. ATP:pantothenate 4'-phosphotransferase (EC 2.7.1.33), encoded by pmic:NW74_04640.
- 4-phosphopantothenate + CTP + L-Cysteine => PPi + CMP + 2 H+ + (R)-4'-Phosphopantothenoyl-L-cysteine in the cytosol. (R)-4'-Phosphopantothenate:L-Cysteine Ligase (EC 6.3.2.5), encoded by pmic:NW74_06115.

Genes: pmic:NW74_04640, fma:FMG_0344, sdz:Asd1617_00381, fma:FMG_1196, pmic:NW74_03660, pmic:NW74_06115